# Cell cycle organisation > DNA replication > telomere replication

Organism: Trifolium pratense
Source: MapMan bin assignment (PLAZA 5.0)

Cell cycle organisation > DNA replication > telomere replication > telomerase ribonucleoprotein complex (3):
TPR.G30923, TPR.G11138, TPR.G1445

Cell cycle organisation > DNA replication > telomere replication > telomere integrity maintenance complex (3):
TPR.G34570 TPR.G39916 TPR.G9412

Cell cycle organisation > DNA replication > telomere replication > telomeric dsDNA-binding protein (10):
TPR.G34287, TPR.G28801, TPR.G1687, TPR.G3497, TPR.G10431, TPR.G23127, TPR.G35218, TPR.G5928, TPR.G15844, TPR.G32506

Identifier: 13.2.5
Parent bin: Cell cycle organisation > DNA replication
Child terms with annotated genes: Cell cycle organisation > DNA replication > telomere replication > telomerase ribonucleoprotein complex (3); Cell cycle organisation > DNA replication > telomere replication > telomere integrity maintenance complex (3); Cell cycle organisation > DNA replication > telomere replication > telomeric dsDNA-binding protein (10)
